UMP biosynthesis via de novo pathway in Mycobacterium intermedium

Class: Pyrimidine metabolism. Proteins placed by automatic annotation (unreviewed entries).

Sub-pathway: (S)-dihydroorotate from bicarbonate
Step 1 of 3: carbamoyl-phosphate synthase (glutamine-hydrolyzing) (EC 6.3.5.5); glutaminase (EC 3.5.1.2). Genes: carA (BST27_27140, A0A1E3SHW1)
  hydrogencarbonate + L-glutamine + 2 ATP + H2O = carbamoyl phosphate + L-glutamate + 2 ADP + phosphate + 2 H(+) [RHEA:18633]
  L-glutamine + H2O = L-glutamate + NH4(+) [RHEA:15889]
Step 1 of 3: carbamoyl-phosphate synthase (glutamine-hydrolyzing) (EC 6.3.5.5); carbamoyl-phosphate synthase (ammonia) (EC 6.3.4.16). Genes: carB (BST27_27135, A0A1E3SHS1)
  hydrogencarbonate + L-glutamine + 2 ATP + H2O = carbamoyl phosphate + L-glutamate + 2 ADP + phosphate + 2 H(+) [RHEA:18633]
  hydrogencarbonate + NH4(+) + 2 ATP = carbamoyl phosphate + 2 ADP + phosphate + 2 H(+) [RHEA:18029]
Step 2 of 3: aspartate carbamoyltransferase (EC 2.1.3.2). Genes: pyrB (BST27_27155, A0A1E3SHT6)
  carbamoyl phosphate + L-aspartate = N-carbamoyl-L-aspartate + phosphate + H(+) [RHEA:20013]
Step 3 of 3: dihydroorotase (EC 3.5.2.3). Genes: pyrC (BST27_27150, A0A1E3SHN3)
  (S)-dihydroorotate + H2O = N-carbamoyl-L-aspartate + H(+) [RHEA:24296]

Sub-pathway: orotate from (S)-dihydroorotate (quinone route)
Step 1 of 1: dihydroorotate dehydrogenase (quinone) (EC 1.3.5.2). Genes: pyrD (BST27_24450, A0A1E3S662)
  (S)-dihydroorotate + a quinone = orotate + a quinol [RHEA:30187]

Sub-pathway: UMP from orotate
Step 1 of 2: orotate phosphoribosyltransferase (EC 2.4.2.10). Genes: pyrE (BST27_15845, A0A1E3S9C6)
  orotidine 5'-phosphate + diphosphate = orotate + 5-phospho-alpha-D-ribose 1-diphosphate [RHEA:10380]
Step 2 of 2: orotidine-5'-phosphate decarboxylase (EC 4.1.1.23). Genes: pyrF (BST27_27130, A0A1E3SHP7)
  orotidine 5'-phosphate + H(+) = UMP + CO2 [RHEA:11596]

Not placed at a step:
Other members. Genes: BST27_12815 (A0A1E3SAI1)
